Pathway: Phenylalanine metabolism - Deinococcus metallilatus
KEGG pathway dmb00360
Organism: Deinococcus metallilatus (Prokaryotes > Bacteria > Deinococcota > Deinococcus)
Projected from a reference pathway through KEGG orthologs, so not all of it need apply to this organism.
Class: Metabolism > Amino acid metabolism

Phenylacetate degradation, phenylaxetate => acetyl-CoA/succinyl-CoA (module M00878, partly present)
Step 1: Phenylacetic acid => Phenylacetyl-CoA. ATP + Phenylacetic acid + CoA <=> AMP + Diphosphate + Phenylacetyl-CoA (R02539, EC 6.2.1.30). Catalysed by phenylacetate-CoA ligase: paaF (E5F05_03610).
Step 2: Phenylacetyl-CoA => 2-(1,2-Epoxy-1,2-dihydrophenyl)acetyl-CoA. Phenylacetyl-CoA + Oxygen + NADPH + H+ <=> 2-(1,2-Epoxy-1,2-dihydrophenyl)acetyl-CoA + H2O + NADP+ (R09838, EC 1.14.13.149). Catalysed by ring-1,2-phenylacetyl-CoA epoxidase subunit PaaA: paaG (E5F05_18160); ring-1,2-phenylacetyl-CoA epoxidase subunit PaaB: E5F05_18155; ring-1,2-phenylacetyl-CoA epoxidase subunit PaaC: E5F05_00445, E5F05_00465, paaI (E5F05_18150); ring-1,2-phenylacetyl-CoA epoxidase subunit PaaD: paaJ (E5F05_18145).
Step 3: 2-(1,2-Epoxy-1,2-dihydrophenyl)acetyl-CoA <=> 2-Oxepin-2(3H)-ylideneacetyl-CoA (R09837, EC 5.3.3.18). Catalysed by 2-(1,2-epoxy-1,2-dihydrophenyl)acetyl-CoA isomerase: E5F05_08120.
Step 4: 2-Oxepin-2(3H)-ylideneacetyl-CoA => 3-Oxo-5,6-dehydrosuberyl-CoA semialdehyde. 2-Oxepin-2(3H)-ylideneacetyl-CoA + H2O <=> 3-Oxo-5,6-dehydrosuberyl-CoA semialdehyde (R09836, EC 3.3.2.12). Catalysed by oxepin-CoA hydrolase / 3-oxo-5,6-dehydrosuberyl-CoA semialdehyde dehydrogenase: paaZ (E5F05_18140).
Step 5: 3-Oxo-5,6-dehydrosuberyl-CoA semialdehyde => 3-Oxo-5,6-dehydrosuberyl-CoA. 3-Oxo-5,6-dehydrosuberyl-CoA semialdehyde + NADP+ + H2O <=> 3-Oxo-5,6-dehydrosuberyl-CoA + NADPH + H+ (R09820, EC 1.2.1.91). Catalysed by oxepin-CoA hydrolase / 3-oxo-5,6-dehydrosuberyl-CoA semialdehyde dehydrogenase: paaZ.
Step 6: 3-Oxo-5,6-dehydrosuberyl-CoA => 5-Carboxy-2-pentenoyl-CoA. 3-Oxo-5,6-dehydrosuberyl-CoA + CoA <=> 5-Carboxy-2-pentenoyl-CoA + Acetyl-CoA (R09839, EC 2.3.1.223). Catalysed by 2-(1,2-epoxy-1,2-dihydrophenyl)acetyl-CoA isomerase: E5F05_08120.
Step 7: 5-Carboxy-2-pentenoyl-CoA => (3S)-3-Hydroxyadipyl-CoA. Reaction R06942. No gene is listed for this step.
Step 8: (3S)-3-Hydroxyadipyl-CoA => 3-Oxoadipyl-CoA. (3S)-3-Hydroxyadipyl-CoA + NAD+ <=> 3-Oxoadipyl-CoA + NADH + H+ (R06941, EC 1.1.1.157). Catalysed by 3-hydroxybutyryl-CoA dehydrogenase: E5F05_11305.
Step 9: 3-Oxoadipyl-CoA => Succinyl-CoA. Reaction R00829. No gene is listed for this step.

Further reactions
  trans-Cinnamate => cis-3-(3-Carboxyethenyl)-3,5-cyclohexadiene-1,2-diol. trans-Cinnamate + Oxygen + NADH + H+ <=> cis-3-(3-Carboxyethenyl)-3,5-cyclohexadiene-1,2-diol + NAD+ (R06783, EC 1.14.12.19). Catalysed by 3-phenylpropionate/trans-cinnamate dioxygenase ferredoxin component: E5F05_04885, E5F05_08970.
  Phenylpropanoate => cis-3-(Carboxy-ethyl)-3,5-cyclo-hexadiene-1,2-diol. Phenylpropanoate + Oxygen + NADH + H+ <=> cis-3-(Carboxy-ethyl)-3,5-cyclo-hexadiene-1,2-diol + NAD+ (R06782, EC 1.14.12.19). Catalysed by 3-phenylpropionate/trans-cinnamate dioxygenase ferredoxin component: E5F05_04885, E5F05_08970.
  Phenylacetyl-CoA => Phenylacetic acid. Phenylacetyl-CoA + H2O <=> Phenylacetic acid + CoA (R09840, EC 3.1.2.-). Catalysed by acyl-CoA thioesterase: paaI (E5F05_19530).
  Phenylpyruvate <=> L-Phenylalanine. L-Phenylalanine + 2-Oxoglutarate <=> Phenylpyruvate + L-Glutamate (R00694, EC 2.6.1.1, 2.6.1.9). Catalysed by aspartate aminotransferase: E5F05_09270; histidinol-phosphate aminotransferase: E5F05_20395, E5F05_20750.
  2-Phenylacetamide => Phenylacetic acid. 2-Phenylacetamide + H2O <=> Phenylacetic acid + Ammonia (R02540, EC 3.5.1.4). Catalysed by amidase: E5F05_11460, E5F05_12245.
  Phenethylamine <=> Phenylacetaldehyde. Phenethylamine + Oxygen + H2O <=> Phenylacetaldehyde + Ammonia + Hydrogen peroxide (R02613, EC 1.4.3.4). Catalysed by monoamine oxidase: E5F05_19340.
